indole-3-acetate biosynthesis I

Organism: Zea mays Ki3
Source: MaizeGDB_E2P2_Ki3 E2P2 pathway table (computationally predicted pathway/genome database)

Reactions in order:
1. L-tryptophan + pyruvate <=> L-alanine + (indol-3-yl)pyruvate (EC 2.6.1.99; RXN-10139)
   enzyme: L-tryptophan--pyruvate aminotransferase, encoded by Zm00029ab125900, Zm00029ab352000
2. (indol-3-yl)pyruvate + NADPH + dioxygen + H+ => (indol-3-yl)acetate + CO2 + NADP+ + H2O (EC 1.14.13.168; RXNDQC-2)
   enzyme: indole-3-pyruvate monooxygenase, encoded by Zm00029ab005120, Zm00029ab031330, Zm00029ab032190, Zm00029ab091660, Zm00029ab099560, Zm00029ab100910, Zm00029ab122650, Zm00029ab140030, Zm00029ab164190, Zm00029ab174560, Zm00029ab277720, Zm00029ab320790, Zm00029ab323420, Zm00029ab348210, Zm00029ab377710, Zm00029ab413290, Zm00029ab427070, Zm00029ab438480

Genes (20): Zm00029ab125900, Zm00029ab352000, Zm00029ab005120, Zm00029ab031330, Zm00029ab032190, Zm00029ab091660, Zm00029ab099560, Zm00029ab100910, Zm00029ab122650, Zm00029ab140030, Zm00029ab164190, Zm00029ab174560, Zm00029ab277720, Zm00029ab320790, Zm00029ab323420, Zm00029ab348210, Zm00029ab377710, Zm00029ab413290, Zm00029ab427070, Zm00029ab438480

Identifier: PWYDQC-4
Synonyms: auxin biosynthesis; IPA auxin biosynthesis; IAA biosynthesis I; indole-3-acetic acid biosynthesis I
Pathway class: Auxin Biosynthesis
Evidence in the reference record: computational

Summary (from the reference record of this pathway):
The phytohormone family of auxins regulates many plant biological processes including cell division, elongation, differentiation, root initiation, tropic responses, flowering, fruit ripening, and senescence [PMID 15749753]. Indole-3-acetic acid (IAA) is the most abundant natural plant auxin. This is the main tryptophan-dependent pathway for auxin biosynthesis in Arabidopsis thaliana and most likely other plants as well [PMID 22025724, 22155950]. Prior to the work of [PMID 22025724], each of the 2 reactions in this pathway were believed to participate in separate tryptophan-dependent pathways for auxin synthesis, one involving indole-3-pyruvate (IPA) and one involving a tryptamine intermediate (see indole-3-acetate biosynthesis II for a diagram that integrates the various pathway that have been suggested for IAA biosynthesis). However, it has now been shown that both enzymes participate in a simple pathway that generates indole-3-acetate from L-tryptophan in two steps [PMID 22025724]. Studies of Arabidopsis mutants indicate that indole acetaldehyde, previously considered an intermediate in the conversion of IPA to IAA, is not formed [PMID 22025724]. The pathway has been confirmed in several ways, including expression of the Arabidopsis YUC2 protein in E coli [PMID 22025724]. Mutations in the orthologous maize genes spi1 and vt2 greatly reduce auxin levels and have severe phenotypes, indicating that this pathway is important in maize as well [PMID 18799737, 21335375]. Double spi1/vt2 mutants have the same reduction in auxin levels as the vt2 single mutant, supporting the conclusion that these genes function in the same pathway [PMID 21335375].
